AGORA2 Erysipelatoclostridium ramosum ERR2221239: Biotin metabolism
Organism: Erysipelatoclostridium ramosum ERR2221239
3 reactions and 6 genes.

1. biotin-carboxyl-carrier-protein:carbon-dioxide ligase (ADP-forming) (BTNCLi)
   Holocarboxylase (biotin covalent bound to Lys residue of apoC) + ATP + Bicarbonate => ADP + Carboxybiotin-carboxyl-carrier protein + H+ + phosphate  (cytosol)
   Genes: ERR2221239.contigs.RAST.CDS.211 and unknown gene and ERR2221239.contigs.RAST.CDS.212 and (ERR2221239.contigs.RAST.CDS.333 or ERR2221239.contigs.RAST.CDS.357)

2. dethiobiotin synthase (DBTS), EC 6.3.3.3
   ATP + CO2 + 7,8-Diaminononanoate => ADP + Dethiobiotin + 3 H+ + phosphate  (cytosol)
   Genes: ERR2221239.contigs.RAST.CDS.336

3. Biotin synthase (BTS4), EC 2.8.1.6
   S-Adenosyl-L-methionine + Dethiobiotin + Sulfur => Biotin + 5-Deoxyadenosine + H+ + L-methionine  (cytosol)
   Genes: ERR2221239.contigs.RAST.CDS.335

Genes: ERR2221239.contigs.RAST.CDS.211, ERR2221239.contigs.RAST.CDS.212, ERR2221239.contigs.RAST.CDS.333, ERR2221239.contigs.RAST.CDS.357, ERR2221239.contigs.RAST.CDS.335, ERR2221239.contigs.RAST.CDS.336